# Cell cycle organisation > cell cycle control > cyclin-dependent regulation > cyclin-dependent protein kinase complex > catalytic component CDKD

Organism: Ceratophyllum demersum
Source: MapMan bin assignment (PLAZA 5.0)

Genes assigned to this bin (2):
- CDE05G1124
- CDE11G0389

Identifier: 13.1.1.2.4
Parent bin: Cell cycle organisation > cell cycle control > cyclin-dependent regulation > cyclin-dependent protein kinase complex
